Organism: Cryptosporidium ubiquitum. Proteins placed by automatic annotation (unreviewed entries).

Member: glycine hydroxymethyltransferase (EC 2.1.2.1). Genes: cubi_03486 (A0A1J4MHK3)
  (6R)-5,10-methylene-5,6,7,8-tetrahydrofolate + glycine + H2O = (6S)-5,6,7,8-tetrahydrofolate + L-serine [RHEA:15481]
Other members. Genes: cubi_03483 (A0A1J4MLD8)

Pathway: tetrahydrofolate interconversion (one-carbon metabolism) in Cryptosporidium ubiquitum.
